MapMan bin: Cell wall organisation > hemicellulose > arabinogalactan > biosynthesis > beta-1,3-arabinofuranosyltransferase (RAY)
Species: Triticum dicoccoides
Database: MapMan bin assignment (PLAZA 5.0)
Identifier: 21.2.5.1.4
Parent bin: Cell wall organisation > hemicellulose > arabinogalactan > biosynthesis

Genes assigned to this bin (2):
- TRIDC1AG049520
- TRIDC1BG056230
